Pathway: Glycine, serine and threonine metabolism - Actinacidiphila bryophytorum
KEGG pathway abry00260
Organism: Actinacidiphila bryophytorum (Prokaryotes > Bacteria > Actinomycetota > Actinacidiphila)
Projected from a reference pathway through KEGG orthologs, so not all of it need apply to this organism.
Class: Metabolism > Amino acid metabolism

[Threonine biosynthesis, aspartate => homoserine => threonine (module M00018, complete in this genome)]
Step 1: L-Aspartate => 4-Phospho-L-aspartate. ATP + L-Aspartate <=> ADP + 4-Phospho-L-aspartate (R00480, EC 2.7.2.4). Catalysed by aspartate kinase: NYE86_23075, NYE86_35030.
Step 2: 4-Phospho-L-aspartate => L-Aspartate 4-semialdehyde. L-Aspartate 4-semialdehyde + Orthophosphate + NADP+ <=> 4-Phospho-L-aspartate + NADPH + H+ (R02291, EC 1.2.1.11). Catalysed by aspartate-semialdehyde dehydrogenase: NYE86_33385.
Step 3: L-Aspartate 4-semialdehyde <=> L-Homoserine. L-Homoserine + NAD+ <=> L-Aspartate 4-semialdehyde + NADH + H+ (R01773, EC 1.1.1.3). Catalysed by homoserine dehydrogenase: NYE86_27940. Alternatively: L-Homoserine + NADP+ <=> L-Aspartate 4-semialdehyde + NADPH + H+ (R01775, EC 1.1.1.3). Catalysed by homoserine dehydrogenase: NYE86_27940.
Step 4: L-Homoserine => O-Phospho-L-homoserine. ATP + L-Homoserine <=> ADP + O-Phospho-L-homoserine (R01771, EC 2.7.1.39). Catalysed by homoserine kinase: thrB (NYE86_27930).
Step 5: O-Phospho-L-homoserine => L-Threonine. O-Phospho-L-homoserine + H2O <=> L-Threonine + Orthophosphate (R01466, EC 4.2.3.1). Catalysed by threonine synthase: thrC (NYE86_03580), thrC (NYE86_27935).

[Serine biosynthesis, glycerate-3P => serine (module M00020, complete in this genome)]
Step 1: 3-Phospho-D-glycerate <=> 3-Phosphonooxypyruvate. 3-Phospho-D-glycerate + NAD+ <=> 3-Phosphonooxypyruvate + NADH + H+ (R01513, EC 1.1.1.95). Catalysed by D-3-phosphoglycerate dehydrogenase / 2-oxoglutarate reductase: serA (NYE86_27235).
Step 2: 3-Phosphonooxypyruvate <=> O-Phospho-L-serine. O-Phospho-L-serine + 2-Oxoglutarate <=> 3-Phosphonooxypyruvate + L-Glutamate (R04173, EC 2.6.1.52). Catalysed by phosphoserine aminotransferase: serC (NYE86_03870), NYE86_28315.
Step 3: O-Phospho-L-serine => L-Serine. O-Phospho-L-serine + H2O <=> L-Serine + Orthophosphate (R00582, EC 3.1.3.3). Catalysed by phosphoserine phosphatase: serB (NYE86_10485).

[Glycine cleavage system (module M00621, complete in this genome)]
Step 1: Glycine + Lipoylprotein <=> [Protein]-S8-aminomethyldihydrolipoyllysine + CO2 (R03425, EC 1.4.4.2). Catalysed by glycine cleavage system P protein (glycine dehydrogenase): gcvP (NYE86_14620).
Step 2: [Protein]-S8-aminomethyldihydrolipoyllysine + Tetrahydrofolate <=> Dihydrolipoylprotein + 5,10-Methylenetetrahydrofolate + Ammonia (R04125, EC 2.1.2.10). Catalysed by glycine cleavage system T protein (aminomethyltransferase): gcvT (NYE86_27375).
Step 3: Dihydrolipoylprotein => Lipoylprotein. Dihydrolipoylprotein + NAD+ <=> Lipoylprotein + NADH + H+ (R03815, EC 1.8.1.4). Catalysed by dihydrolipoyl dehydrogenase: lpdA (NYE86_09025), lpdA (NYE86_25105).
Step 4: From the substrate of step 2: Glycine + Tetrahydrofolate => Ammonia + 5,10-Methylenetetrahydrofolate. Glycine + Tetrahydrofolate + NAD+ <=> 5,10-Methylenetetrahydrofolate + Ammonia + CO2 + NADH + H+ (R01221, EC 1.4.1.27). Catalysed by glycine cleavage system P protein (glycine dehydrogenase): gcvP; dihydrolipoyl dehydrogenase: lpdA; glycine cleavage system T protein (aminomethyltransferase): gcvT; glycine cleavage system H protein: gcvH (NYE86_27380).

[Cysteine biosynthesis, homocysteine + serine => cysteine (module M00338, complete in this genome)]
Step 1: L-Serine + L-Homocysteine => L-Cystathionine. L-Serine + L-Homocysteine <=> L-Cystathionine + H2O (R01290, EC 4.2.1.22). Catalysed by cystathionine beta-synthase: NYE86_04890.
Step 2: L-Cystathionine <=> L-Cysteine. L-Cystathionine + H2O <=> L-Cysteine + Ammonia + 2-Oxobutanoate (R01001, EC 4.4.1.1). Catalysed by cystathionine gamma-lyase: NYE86_35820.

[Further reactions]
- L-Aspartate 4-semialdehyde => L-2,4-Diaminobutanoate. L-Glutamate + L-Aspartate 4-semialdehyde <=> 2-Oxoglutarate + L-2,4-Diaminobutanoate (R06977, EC 2.6.1.76). Catalysed by diaminobutyrate-2-oxoglutarate transaminase: NYE86_26040.
- Glycine <=> L-Serine. 5,10-Methylenetetrahydrofolate + Glycine + H2O <=> Tetrahydrofolate + L-Serine (R00945, EC 2.1.2.1). Catalysed by glycine hydroxymethyltransferase: NYE86_13625, NYE86_27385.
- L-Serine => Pyruvate. L-Serine <=> Pyruvate + Ammonia (R00220, EC 4.3.1.17, 4.3.1.19). Catalysed by L-serine dehydratase: NYE86_27390; threonine dehydratase: NYE86_14935, ilvA (NYE86_30250).
- Betaine aldehyde => Betaine. Betaine aldehyde + NAD+ + H2O <=> Betaine + NADH + 2 H+ (R02565, EC 1.2.1.8). Catalysed by betaine-aldehyde dehydrogenase: NYE86_26560.
- Betaine aldehyde => Betaine. Betaine aldehyde + NADP+ + H2O <=> Betaine + NADPH + 2 H+ (R02566, EC 1.2.1.8). Catalysed by betaine-aldehyde dehydrogenase: NYE86_26560.
- L-2,4-Diaminobutanoate => 1,3-Diaminopropane. L-2,4-Diaminobutanoate <=> 1,3-Diaminopropane + CO2 (R07650, EC 4.1.1.86). Catalysed by L-2,4-diaminobutyrate decarboxylase: NYE86_09755.
- L-Threonine <=> Glycine. L-Threonine <=> Glycine + Acetaldehyde (R00751, EC 4.1.2.48). Catalysed by threonine aldolase: NYE86_14060.
- Glycine => Glyoxylate. Glycine + H2O + Oxygen <=> Glyoxylate + Ammonia + Hydrogen peroxide (R00366, EC 1.4.3.3). Catalysed by D-amino-acid oxidase: NYE86_35335.
- Aminoacetone => Methylglyoxal. Aminoacetone + H2O + Oxygen <=> Methylglyoxal + Ammonia + Hydrogen peroxide (R02529, EC 1.4.3.21). Catalysed by primary-amine oxidase: NYE86_13770.
- Glycine <=> L-Allothreonine. L-Allothreonine <=> Glycine + Acetaldehyde (R06171, EC 4.1.2.48). Catalysed by threonine aldolase: NYE86_14060.
- L-Threonine => 2-Oxobutanoate. L-Threonine <=> 2-Oxobutanoate + Ammonia (R00996, EC 4.3.1.19). Catalysed by threonine dehydratase: NYE86_14935, ilvA.
- L-Serine => L-Cysteine. L-Serine + Hydrogen sulfide <=> L-Cysteine + H2O (R00891, EC 4.2.1.22). Catalysed by cystathionine beta-synthase: NYE86_04890.
- L-Serine => Phosphatidylserine. CDP-diacylglycerol + L-Serine <=> CMP + Phosphatidylserine (R01800, EC 2.7.8.8). Catalysed by CDP-diacylglycerol---serine O-phosphatidyltransferase: pssA (NYE86_24220).
- L-Serine => L-Tryptophan. L-Serine + Indoleglycerol phosphate <=> L-Tryptophan + D-Glyceraldehyde 3-phosphate + H2O (R02722, EC 4.2.1.20). Catalysed by tryptophan synthase alpha chain: trpA (NYE86_09715); tryptophan synthase beta chain: trpB (NYE86_09710).
- D-Glycerate => 2-Phospho-D-glycerate. D-Glycerate + ATP <=> 2-Phospho-D-glycerate + ADP (R08572, EC 2.7.1.165). Catalysed by glycerate 2-kinase: NYE86_24225.
- 2-Phospho-D-glycerate <=> 3-Phospho-D-glycerate (R01518, EC 5.4.2.11). Catalysed by 2,3-bisphosphoglycerate-dependent phosphoglycerate mutase: NYE86_33265.

[Modules complete in this genome]
- Serine biosynthesis, glycerate-3P => serine (M00020)
- Cysteine biosynthesis, homocysteine + serine => cysteine (M00338)
- Threonine biosynthesis, aspartate => homoserine => threonine (M00018)
- Glycine cleavage system (M00621)
